Organism: Medicago truncatula
Source: MapMan bin assignment (PLAZA 5.0)

Genes assigned to this bin (1):
- Medtr2g028660

MapMan bin: Vesicle trafficking > post-Golgi trafficking > target membrane fusion > membrane fusion complexes > Qb-type SNARE components > Sec20-group component
Identifier: 22.3.5.1.2.5
Parent bin: Vesicle trafficking > post-Golgi trafficking > target membrane fusion > membrane fusion complexes > Qb-type SNARE components
